Organism: Pyrobaculum islandicum DSM 4184. Proteins placed by automatic annotation (unreviewed entries).

Other members. Genes: Pisl_1726 (A1RV95)

Pathway: tetrahydrofolate interconversion (one-carbon metabolism) in Pyrobaculum islandicum DSM 4184.
